Oxidative phosphorylation in Palleronia aestuarii

Class: Energy metabolism. Proteins placed by automatic annotation (unreviewed entries).

Member: cytochrome-c oxidase (EC 7.1.1.9). Genes: LX81_04098 (A0A2W7MTQ9), LX81_02503 (A0A2W7N562), LX81_00501 (A0A2W7NF27)
  4 Fe(II)-[cytochrome c] + O2 + 8 H(+)(in) = 4 Fe(III)-[cytochrome c] + 2 H2O + 4 H(+)(out) [RHEA:11436]
Other members. Genes: LX81_04094 (A0A2W7MXL2), LX81_03511 (A0A2W7N7F2)
